UDP-alpha-D-glucuronate biosynthesis in Brachyspira pilosicoli P43/6/78

Class: Nucleotide-sugar biosynthesis. Proteins placed by automatic annotation (unreviewed entries).

Sub-pathway: UDP-alpha-D-glucuronate from UDP-alpha-D-glucose
Step 1 of 1: UDP-glucose 6-dehydrogenase (EC 1.1.1.22). Genes: BPP43_01330 (A0A3B6VKD5)
  UDP-alpha-D-glucose + 2 NAD(+) + H2O = UDP-alpha-D-glucuronate + 2 NADH + 3 H(+) [RHEA:23596]
